Cell cycle organisation > organelle division > plastid division > peptidoglycan system > UDP-N-acetylmuramic acid pentapeptide formation
Zostera marina, MapMan bin assignment (PLAZA 5.0)

Identifier: 13.6.1.8.2
Parent bin: Cell cycle organisation > organelle division > plastid division > peptidoglycan system
Child terms with annotated genes: Cell cycle organisation > organelle division > plastid division > peptidoglycan system > UDP-N-acetylmuramic acid pentapeptide formation > enzyme MurC (1); Cell cycle organisation > organelle division > plastid division > peptidoglycan system > UDP-N-acetylmuramic acid pentapeptide formation > enzyme MurE (2); Cell cycle organisation > organelle division > plastid division > peptidoglycan system > UDP-N-acetylmuramic acid pentapeptide formation > enzyme MurF (1); Cell cycle organisation > organelle division > plastid division > peptidoglycan system > UDP-N-acetylmuramic acid pentapeptide formation > D-alanine:D-alanine ligase (DDL) (1)

Cell cycle organisation > organelle division > plastid division > peptidoglycan system > UDP-N-acetylmuramic acid pentapeptide formation > enzyme MurC (1):
- Zosma07g01190

Cell cycle organisation > organelle division > plastid division > peptidoglycan system > UDP-N-acetylmuramic acid pentapeptide formation > enzyme MurE (2):
Zosma03g26790, Zosma07g02180

Cell cycle organisation > organelle division > plastid division > peptidoglycan system > UDP-N-acetylmuramic acid pentapeptide formation > enzyme MurF (1):
Zosma07g00920

Cell cycle organisation > organelle division > plastid division > peptidoglycan system > UDP-N-acetylmuramic acid pentapeptide formation > D-alanine:D-alanine ligase (DDL) (1):
- Zosma06g21260
